# Huntington disease - Talpa occidentalis (Iberian mole)
KEGG pathway tod05016
Organism: Talpa occidentalis (Iberian mole) (Eukaryotes > Animals > Mammals > Eulipotyphla)
Derived from the reference map by orthology, which does not show that the pathway is active here.
Class: Human Diseases > Neurodegenerative disease

Huntington disease (HD) is an autosomal-dominant neurodegenerative disorder that primarily affects medium spiny striatal neurons (MSN). The symptoms are choreiform, involuntary movements, personality changes and dementia. HD is caused by a CAG repeat expansion in the IT15 gene, which results in a long stretch of polyglutamine (polyQ) close to the amino-terminus of the HD protein huntingtin (Htt). Mutant Htt (mHtt) has effects both in the cytoplasm and in the nucleus. Full-length huntingtin is cleaved by proteases in the cytoplasm, leading to the formation of cytoplasmic and neuritic aggregates. mHtt also alters vesicular transport and recycling, causes cytosolic and mitochondrial Ca2+  overload, triggers endoplasmic reticulum stress through proteasomal dysfunction, and impairs autophagy function, increasing neuronal death susceptibility. N-terminal fragments containing the polyQ strech translocate to the nucleus where they impair transcription and induce neuronal death.

Interactions and regulation (reference wiring, genes placed by orthology)
* Key: -> activation, -| inhibition, => induced expression, =| repressed expression, --- binding, -+- dissociation, ..> indirect effect, -/- lost interaction, ... state change.
* HTT -/- REST
* the complex of REST + RCOR1 + SIN3A + HDAC1/HDAC2 =| BDNF
* HTT -/- the complex of CLTA group (CLTA, CLTB, CLTC, CLTCL1) + AP2A1 group (AP2A1, AP2A2, AP2B1, AP2M1, AP2S1) + HIP1
* HTT -> MAPK8 group (MAPK8, MAPK9, MAPK10, 119256545 [JNK])
* MAPK8 group -| KIF5B group (KIF5B, KIF5A, KIF5C, KLC1, KLC3, KLC2, KLC4) (phosphorylation)
* HTT -/- HIP1
* the complex of HIP1 + IFT57 + CASP8 -> CASP3
* the complex of CREB1 group (CREB1, CREB3, CREB3L4, CREB3L3, CREB3L2, CREB3L1, CREB5, 119246923 [CREB3]) + HTT + TAF4/TAF4B -/- PPARGC1A
* PPARGC1A -/- TFAM; NRF1; SOD1; SOD2; GPX3 group (GPX3, GPX7, GPX2, GPX6, GPX1, GPX8, 119230323 [gpx], 119251818 [gpx])
* HTT -| STX1A
* STX1A -| CACNA1B
* the complex of HTT + TP53 => 119248671 [BAX] group (119248671 [BAX], 119248674 [BAX], 119249544 [BAX], 119249545 [BAX], 119249546 [BAX], 119249548 [BAX], 119249549 [BAX], 119249551 [BAX], 119249552 [BAX], 119249553 [BAX], 119249555 [BAX], 119249569 [BAX]); BBC3
* L-Glutamate -> GRM5; GRIN1/GRIN2B; GRIA1 group (GRIA1, GRIA2, GRIA3, GRIA4)
* GRM5 -> 119232758 [GNAQ]
* 119232758 [GNAQ] -> PLCB4 group (PLCB4, PLCB1, PLCB2, PLCB3)
* PLCB4 group -> D-myo-Inositol 1,4,5-trisphosphate
* D-myo-Inositol 1,4,5-trisphosphate -> ITPR1
* DLG4 -> GRIN1/GRIN2B
* Calcium cation -> TGM2
* HTT -> ITPR1
* HTT -| SDHA group (SDHA, SDHB, SDHC, SDHD); D9W85_mgp01 group (D9W85_mgp01, 119249189 [UQCRFS1], 119232853 [CYC1], 119259667 [QCR1], 119241844 [QCR2], 119236418 [QCR6], 119239346 [QCR7], 119248299 [QCR7], 119260598 [QCR7], 119243479 [QCR8], 119244828 [QCR9], 119240513 [QCR10])
* HTT -| KCNJ10 (indirect effect)
* the complex of ERN1 + TRAF2 -> MAP3K5
* MAP3K5 -> MAP2K7
* MAP2K7 -> MAPK8 group (phosphorylation)
* HTT -> MAP3K10
* HTT -| the complex of PSMA6 group (PSMA6, PSMA2, PSMA4, PSMA7, PSMA8, PSMA5, PSMA1, PSMA3, PSMB6, PSMB7, PSMB3, PSMB2, PSMB5, PSMB1, PSMB4, 119235025 [PSMA4], 119242831 [PSMA7], 119257794 [PSMA7]) + PSMC2 group (PSMC2, PSMC1, PSMC4, PSMC6, PSMC3, PSMC5, PSMD2, PSMD1, PSMD3, PSMD9, PSMD12, PSMD11, PSMD6, PSMD7, PSMD13, PSMD4, PSMD14, PSMD8, ADRM1, SEM1, 119249308 [PSMC4], 119259796 [PSMC6], 119231647 [PSMD12], 119239966 [SHFM1], 119246774 [SHFM1])
* MAP3K10 -> MAP2K7 (phosphorylation)
* 119235620 [CYC]/119243508 [CYC]/119255974 [CYC] -> CASP9
* CASP9 -> CASP3
* APAF1 -> CASP9
* MTOR -| the complex of ULK1/ULK2 + ATG13 + RB1CC1 + ATG101 (phosphorylation)
* 119255314 [AMBRA1] -> BECN1/BECN2 (phosphorylation)
* HTT -| BECN1/BECN2
* ATG2B/ATG2A --- WIPI1/WIPI2/119233874 [WIPI1_2]
* RB1CC1 -> the complex of BECN1/BECN2 + PIK3R4 + NRBF2 + PIK3C3 + ATG14 (phosphorylation)
* the complex of BECN1/BECN2 + PIK3R4 + NRBF2 + PIK3C3 + ATG14 -> 1-Phosphatidyl-1D-myo-inositol 3-phosphate
* 1-Phosphatidyl-1D-myo-inositol 3-phosphate -> WIPI1/WIPI2/119233874 [WIPI1_2]

Genes
* SDHA (119260772): succinate dehydrogenase [ubiquinone] flavoprotein subunit, mitochondrial [K00234; EC 1.3.5.1]
* SDHB (119235469): succinate dehydrogenase [ubiquinone] iron-sulfur subunit, mitochondrial [K00235; EC 1.3.5.1]
* SDHC (119241369): succinate dehydrogenase cytochrome b560 subunit, mitochondrial isoform X1 [K00236]
* SDHD (119240674): succinate dehydrogenase [ubiquinone] cytochrome b small subunit, mitochondrial isoform X1 [K00237]
* 119249189: cytochrome b-c1 complex subunit Rieske, mitochondrial [K00411; EC 7.1.1.8]
* D9W85_mgp01 (38289027): cytochrome b [K00412]
* 119232853: ubiquinol-cytochrome c reductase cytochrome c1 subunit [K00413]
* 119259667: ubiquinol-cytochrome c reductase core subunit 1 [K00414]
* 119241844: ubiquinol-cytochrome c reductase core subunit 2 [K00415]
* 119236418: ubiquinol-cytochrome c reductase subunit 6 [K00416]
* 119239346: ubiquinol-cytochrome c reductase subunit 7 [K00417]
* 119248299: ubiquinol-cytochrome c reductase subunit 7 [K00417]
* 119260598: ubiquinol-cytochrome c reductase subunit 7 [K00417]
* 119243479: ubiquinol-cytochrome c reductase subunit 8 [K00418]
* 119244828: ubiquinol-cytochrome c reductase subunit 9 [K00419]
* 119240513: ubiquinol-cytochrome c reductase subunit 10 [K00420]
* 119230323: LOW QUALITY PROTEIN: epididymal secretory glutathione peroxidase-like [K00432; EC 1.11.1.9]
* GPX3 (119235408): glutathione peroxidase 3 [K00432; EC 1.11.1.9]
* GPX7 (119236303): glutathione peroxidase 7 isoform X1 [K00432; EC 1.11.1.9]
* GPX2 (119239192): glutathione peroxidase 2 [K00432; EC 1.11.1.9]
* 119251818: epididymal secretory glutathione peroxidase-like isoform X1 [K00432; EC 1.11.1.9]
* GPX6 (119251823): glutathione peroxidase 6 [K00432; EC 1.11.1.9]
* GPX1 (119252893): glutathione peroxidase 1 [K00432; EC 1.11.1.9]
* GPX8 (119260741): probable glutathione peroxidase 8 isoform X1 [K00432; EC 1.11.1.9]
* PIK3C3 (119243088): phosphatidylinositol 3-kinase catalytic subunit type 3 [K00914; EC 2.7.1.137]
* APAF1 (119248206): apoptotic protease-activating factor 1 [K02084]
* D9W85_mgp09 (38289021): ATP synthase F0 subunit 8 [K02125]
* D9W85_mgp08 (38289033): ATP synthase F0 subunit 6 [K02126]
* ATP5PB (119235239): ATP synthase F(0) complex subunit B1, mitochondrial [K02127]
* ATP5MC1 (119232271): ATP synthase F(0) complex subunit C1, mitochondrial [K02128]
* 119240900: F-type H+-transporting ATPase subunit c [K02128]
* ATP5MC2 (119247997): ATP synthase F(0) complex subunit C2, mitochondrial isoform X1 [K02128]
* ATP5MC3 (119255951): ATP synthase F(0) complex subunit C3, mitochondrial [K02128]
* 119254773: F-type H+-transporting ATPase subunit 6 [K02131]
* ATP5PF (119257258): ATP synthase-coupling factor 6, mitochondrial [K02131]
* ATP5F1A (119243077): ATP synthase subunit alpha, mitochondrial [K02132]
* ATP5F1B (119248068): ATP synthase subunit beta, mitochondrial [K02133; EC 7.1.2.2]
* ATP5F1D (119240500): ATP synthase subunit delta, mitochondrial [K02134]
* 119258575: F-type H+-transporting ATPase subunit delta [K02134]
* 119238432: F-type H+-transporting ATPase subunit epsilon [K02135]
* 119242744: F-type H+-transporting ATPase subunit epsilon [K02135]
* 119245180: F-type H+-transporting ATPase subunit epsilon [K02135]
* 119254107: F-type H+-transporting ATPase subunit epsilon [K02135]
* ATP5F1E (119254715): ATP synthase subunit epsilon, mitochondrial [K02135]
* ATP5F1C (119244669): ATP synthase subunit gamma, mitochondrial [K02136]
* 119252879: F-type H+-transporting ATPase subunit gamma [K02136]
* ATP5PO (119257221): ATP synthase subunit O, mitochondrial [K02137]
* ATP5PD (119230407): ATP synthase subunit d, mitochondrial [K02138]
* 119249046: F-type H+-transporting ATPase subunit d [K02138]
* 119248671: apoptosis regulator BAX-like [K02159]
* 119248674: apoptosis regulator BAX-like [K02159]
* 119249544: apoptosis regulator BAX-like isoform X1 [K02159]
* 119249545: apoptosis regulator BAX-like [K02159]
* 119249546: apoptosis regulator BAX-like [K02159]
* 119249548: apoptosis regulator BAX-like [K02159]
* 119249549: apoptosis regulator BAX-like [K02159]
* 119249551: apoptosis regulator BAX-like isoform X1 [K02159]
* 119249552: apoptosis regulator BAX-like [K02159]
* 119249553: apoptosis regulator BAX-like isoform X1 [K02159]
* 119249555: apoptosis regulator BAX isoform X1 [K02159]
* 119249569: apoptosis regulator BAX-like [K02159]
* CASP3 (119257947): caspase-3 [K02187; EC 3.4.22.56]
* D9W85_mgp11 (38289018): cytochrome c oxidase subunit I [K02256; EC 7.1.1.9]
* D9W85_mgp10 (38289020): cytochrome c oxidase subunit II [K02261]
* D9W85_mgp07 (38289034): cytochrome c oxidase subunit III [K02262]
* 119248879: cytochrome c oxidase subunit 4 [K02263]
* 119253989: cytochrome c oxidase subunit 4 [K02263]
* 119238412: cytochrome c oxidase subunit 5a [K02264]
* 119259915: cytochrome c oxidase subunit 5b [K02265]
* 119240168: cytochrome c oxidase subunit 6a [K02266]
* 119245305: cytochrome c oxidase subunit 6a [K02266]
* 119246585: cytochrome c oxidase subunit 6a [K02266]
* 119250252: cytochrome c oxidase subunit 6b [K02267]
* 119250479: cytochrome c oxidase subunit 6b [K02267]
* 119239154: cytochrome c oxidase subunit 6c [K02268]
* 119241820: cytochrome c oxidase subunit 7a [K02270]
* 119250253: cytochrome c oxidase subunit 7a [K02270]
* 119252629: cytochrome c oxidase subunit 7a [K02270]
* COX7A2L (119259366): cytochrome c oxidase subunit 7a [K02270]
* 119232300: cytochrome c oxidase subunit 7b [K02271]
* 119242999: cytochrome c oxidase subunit 7b [K02271]
* 119246658: cytochrome c oxidase subunit 7b [K02271]
* 119261139: cytochrome c oxidase subunit 7b [K02271]
* 119231648: cytochrome c oxidase subunit 7c [K02272]
* 119236771: cytochrome c oxidase subunit 7c [K02272]
* 119237880: cytochrome c oxidase subunit 7c [K02272]
* 119260222: cytochrome c oxidase subunit 7c [K02272]
* 129146477: cytochrome c oxidase subunit 7c [K02272]
* PSMA1 (119255491): proteasome subunit alpha type-1 [K02725; EC 3.4.25.1]
* PSMA2 (119241643): proteasome subunit alpha type-2 [K02726; EC 3.4.25.1]
* PSMA3 (119239133): proteasome subunit alpha type-3 [K02727; EC 3.4.25.1]
* 119235025: proteasome subunit alpha type-4 [K02728; EC 3.4.25.1]
* PSMA4 (119255727): proteasome subunit alpha type-4 [K02728; EC 3.4.25.1]
* PSMA5 (119235681): proteasome subunit alpha type-5 [K02729; EC 3.4.25.1]
* PSMA6 (119239018): proteasome subunit alpha type-6 [K02730; EC 3.4.25.1]
* PSMA7 (119237089): proteasome subunit alpha type-7 [K02731; EC 3.4.25.1]
* 119242831: proteasome subunit alpha-type 8-like [K02731; EC 3.4.25.1]
* PSMA8 (119243808): proteasome subunit alpha-type 8 isoform X1 [K02731; EC 3.4.25.1]
* 119257794: LOW QUALITY PROTEIN: proteasome subunit alpha type-7-like [K02731; EC 3.4.25.1]
* PSMB1 (119253052): proteasome subunit beta type-1 [K02732; EC 3.4.25.1]
* PSMB2 (119235533): proteasome subunit beta type-2 [K02734; EC 3.4.25.1]
* PSMB3 (119233032): proteasome subunit beta type-3 [K02735; EC 3.4.25.1]
* PSMB4 (119236998): proteasome subunit beta type-4 [K02736; EC 3.4.25.1]
* PSMB5 (119238916): proteasome subunit beta type-5 isoform X1 [K02737; EC 3.4.25.1]
* PSMB6 (119231895): proteasome subunit beta type-6 [K02738; EC 3.4.25.1]
* PSMB7 (119231474): proteasome subunit beta type-7 [K02739; EC 3.4.25.1]
* POLR2A (119230578): DNA-directed RNA polymerase II subunit RPB1 [K03006; EC 2.7.7.6]
* 119246429: DNA-directed RNA polymerases I, II, and III subunit RPABC5-like [K03007]
* POLR2L (119249844): DNA-directed RNA polymerases I, II, and III subunit RPABC5 [K03007]
* 119257021: DNA-directed RNA polymerases I, II, and III subunit RPABC5-like [K03007]
* POLR2J (119241544): DNA-directed RNA polymerase II subunit RPB11-a [K03008]
* POLR2K (119238011): DNA-directed RNA polymerases I, II, and III subunit RPABC4 [K03009]
* POLR2B (119260794): DNA-directed RNA polymerase II subunit RPB2 [K03010; EC 2.7.7.6]
* POLR2C (119249264): DNA-directed RNA polymerase II subunit RPB3 [K03011]
* POLR2D (119254718): DNA-directed RNA polymerase II subunit RPB4 [K03012]
* POLR2E (119240496): DNA-directed RNA polymerases I, II, and III subunit RPABC1 isoform X1 [K03013]
* POLR2F (119247275): DNA-directed RNA polymerases I, II, and III subunit RPABC2 [K03014]
* POLR2G (119250099): DNA-directed RNA polymerase II subunit RPB7 [K03015]
* POLR2H (119257353): DNA-directed RNA polymerases I, II, and III subunit RPABC3 isoform X1 [K03016]
* POLR2I (119250244): DNA-directed RNA polymerase II subunit RPB9 [K03017]
* PSMD2 (119257348): 26S proteasome non-ATPase regulatory subunit 2 [K03028]
* PSMD4 (119237103): 26S proteasome non-ATPase regulatory subunit 4 isoform X1 [K03029]
* PSMD14 (119255870): 26S proteasome non-ATPase regulatory subunit 14 [K03030]
* PSMD8 (119250210): 26S proteasome non-ATPase regulatory subunit 8 [K03031]
* PSMD1 (119256293): 26S proteasome non-ATPase regulatory subunit 1 [K03032]
* PSMD3 (119231146): 26S proteasome non-ATPase regulatory subunit 3 [K03033]
* 119231647: 26S proteasome regulatory subunit N5 [K03035]
* PSMD12 (119231681): 26S proteasome non-ATPase regulatory subunit 12 [K03035]
* PSMD11 (119230665): 26S proteasome non-ATPase regulatory subunit 11 [K03036]
* PSMD6 (119230764): 26S proteasome non-ATPase regulatory subunit 6 [K03037]
* PSMD7 (119249015): 26S proteasome non-ATPase regulatory subunit 7 [K03038]
* PSMD13 (119249818): 26S proteasome non-ATPase regulatory subunit 13 [K03039]
* PSMC2 (119245005): 26S proteasome regulatory subunit 7 [K03061]
* PSMC1 (119239288): 26S proteasome regulatory subunit 4 [K03062]
* 119249308: 26S proteasome regulatory subunit T3 [K03063]
* PSMC4 (119249318): 26S proteasome regulatory subunit 6B [K03063]
* PSMC6 (119239095): 26S proteasome regulatory subunit 10B [K03064]
* 119259796: 26S proteasome regulatory subunit T4 [K03064]
* PSMC3 (119255297): 26S proteasome regulatory subunit 6A [K03065]
* PSMC5 (119232639): 26S proteasome regulatory subunit 8 [K03066]
* TBPL2 (119238280): transcription initiation factor TFIID TATA-box-binding protein [K03120]
* TBPL1 (119252892): transcription initiation factor TFIID TATA-box-binding protein [K03120]
* TBP (119253055): transcription initiation factor TFIID TATA-box-binding protein [K03120]
* TAF4 (119237063): transcription initiation factor TFIID subunit 4 [K03129]
* TAF4B (119242801): transcription initiation factor TFIID subunit 4 [K03129]
* TRAF2 (119230651): TNF receptor-associated factor 2 [K03173; EC 2.3.2.27]
* D9W85_mgp13 (38289010): NADH dehydrogenase subunit 1 [K03878; EC 7.1.1.2]
* D9W85_mgp12 (38289013): NADH dehydrogenase subunit 2 [K03879; EC 7.1.1.2]
* D9W85_mgp06 (38289022): NADH dehydrogenase subunit 3 [K03880; EC 7.1.1.2]
* D9W85_mgp04 (38289037): NADH dehydrogenase subunit 4 [K03881; EC 7.1.1.2]
* D9W85_mgp05 (38289023): NADH dehydrogenase subunit 4L [K03882; EC 7.1.1.2]
* D9W85_mgp03 (38289026): NADH dehydrogenase subunit 5 [K03883; EC 7.1.1.2]
* D9W85_mgp02 (38289039): NADH dehydrogenase subunit 6 [K03884; EC 7.1.1.2]
* NDUFS1 (119256135): NADH-ubiquinone oxidoreductase 75 kDa subunit, mitochondrial isoform X1 [K03934; EC 7.1.1.2]
* NDUFS2 (119241372): NADH dehydrogenase [ubiquinone] iron-sulfur protein 2, mitochondrial [K03935; EC 7.1.1.2]
* NDUFS3 (119255292): NADH dehydrogenase [ubiquinone] iron-sulfur protein 3, mitochondrial isoform X1 [K03936; EC 7.1.1.2]
* 119256625: NADH dehydrogenase [ubiquinone] iron-sulfur protein 3, mitochondrial-like [K03936; EC 7.1.1.2]
* NDUFS4 (119261229): NADH dehydrogenase [ubiquinone] iron-sulfur protein 4, mitochondrial [K03937]
* NDUFS5 (119235367): NADH dehydrogenase [ubiquinone] iron-sulfur protein 5 [K03938]
* NDUFS6 (119260287): NADH dehydrogenase [ubiquinone] iron-sulfur protein 6, mitochondrial [K03939]
* NDUFS7 (119240504): NADH dehydrogenase [ubiquinone] iron-sulfur protein 7, mitochondrial [K03940; EC 7.1.1.2]
* NDUFS8 (119249898): NADH dehydrogenase [ubiquinone] iron-sulfur protein 8, mitochondrial [K03941; EC 7.1.1.2]
* NDUFV1 (119249895): NADH dehydrogenase [ubiquinone] flavoprotein 1, mitochondrial [K03942; EC 7.1.1.2]
* NDUFV2 (119243186): NADH dehydrogenase [ubiquinone] flavoprotein 2, mitochondrial isoform X1 [K03943; EC 7.1.1.2]
* NDUFV3 (119257171): NADH dehydrogenase [ubiquinone] flavoprotein 3, mitochondrial isoform X2 [K03944]
* NDUFA1 (119246549): NADH dehydrogenase [ubiquinone] 1 alpha subcomplex subunit 1 [K03945]
* NDUFA2 (119243389): NADH dehydrogenase [ubiquinone] 1 alpha subcomplex subunit 2 [K03946]
* 119249141: NADH dehydrogenase (ubiquinone) 1 alpha subcomplex subunit 3 [K03947]
* NDUFA3 (119249727): NADH dehydrogenase [ubiquinone] 1 alpha subcomplex subunit 3 [K03947]
* 119233978: NADH dehydrogenase (ubiquinone) 1 alpha subcomplex subunit 4 [K03948]
* 119243168: NADH dehydrogenase (ubiquinone) 1 alpha subcomplex subunit 4 [K03948]
* COXFA4L2 (119248081): NADH dehydrogenase [ubiquinone] 1 alpha subcomplex subunit 4-like 2 [K03948]
* 119251424: NADH dehydrogenase (ubiquinone) 1 alpha subcomplex subunit 4 [K03948]
* 119256971: NADH dehydrogenase (ubiquinone) 1 alpha subcomplex subunit 4 [K03948]
* 119261426: NADH dehydrogenase (ubiquinone) 1 alpha subcomplex subunit 4 [K03948]
* NDUFA5 (119246217): NADH dehydrogenase [ubiquinone] 1 alpha subcomplex subunit 5 [K03949]
* 119252699: NADH dehydrogenase (ubiquinone) 1 alpha subcomplex subunit 5 [K03949]
* 119259735: NADH dehydrogenase (ubiquinone) 1 alpha subcomplex subunit 5 [K03949]
* NDUFA6 (119247195): LOW QUALITY PROTEIN: NADH dehydrogenase [ubiquinone] 1 alpha subcomplex subunit 6 [K03950]
* NDUFA7 (119240447): NADH dehydrogenase [ubiquinone] 1 alpha subcomplex subunit 7 [K03951]
* NDUFA8 (119231919): NADH dehydrogenase [ubiquinone] 1 alpha subcomplex subunit 8 [K03952]
* NDUFA9 (119247808): NADH dehydrogenase [ubiquinone] 1 alpha subcomplex subunit 9, mitochondrial [K03953]
* NDUFA10 (119256348): NADH dehydrogenase [ubiquinone] 1 alpha subcomplex subunit 10, mitochondrial isoform X1 [K03954]
* NDUFAB1 (119241824): acyl carrier protein, mitochondrial [K03955]
* NDUFA11 (119240617): NADH dehydrogenase [ubiquinone] 1 alpha subcomplex subunit 11 [K03956]
* NDUFB2 (119247798): NADH dehydrogenase [ubiquinone] 1 beta subcomplex subunit 2, mitochondrial [K03958]
* 119236363: NADH dehydrogenase (ubiquinone) 1 beta subcomplex subunit 3 [K03959]
* 119248137: NADH dehydrogenase (ubiquinone) 1 beta subcomplex subunit 3 [K03959]
* NDUFB3 (119256094): NADH dehydrogenase [ubiquinone] 1 beta subcomplex subunit 3 [K03959]
* 119257913: NADH dehydrogenase (ubiquinone) 1 beta subcomplex subunit 3 [K03959]
* NDUFB4 (119257484): NADH dehydrogenase [ubiquinone] 1 beta subcomplex subunit 4 [K03960]
* NDUFB5 (119257312): NADH dehydrogenase [ubiquinone] 1 beta subcomplex subunit 5, mitochondrial [K03961]
* 119258058: NADH dehydrogenase (ubiquinone) 1 beta subcomplex subunit 5 [K03961]
* NDUFB6 (119231290): NADH dehydrogenase [ubiquinone] 1 beta subcomplex subunit 6 [K03962]
* NDUFB7 (119241044): NADH dehydrogenase [ubiquinone] 1 beta subcomplex subunit 7 isoform X2 [K03963]
* NDUFB8 (119233534): NADH dehydrogenase [ubiquinone] 1 beta subcomplex subunit 8, mitochondrial isoform X3 [K03964]
* 119252598: NADH dehydrogenase (ubiquinone) 1 beta subcomplex subunit 8 [K03964]
* 119260725: NADH dehydrogenase (ubiquinone) 1 beta subcomplex subunit 8 [K03964]
* NDUFB9 (119238218): NADH dehydrogenase [ubiquinone] 1 beta subcomplex subunit 9 [K03965]
* NDUFB10 (119242040): NADH dehydrogenase [ubiquinone] 1 beta subcomplex subunit 10 [K03966]
* NDUFC1 (119234508): NADH dehydrogenase [ubiquinone] 1 subunit C1, mitochondrial [K03967]
* 119257387: NADH dehydrogenase (ubiquinone) 1 subunit C1 [K03967]
* NDUFC2 (119255667): NADH dehydrogenase [ubiquinone] 1 subunit C2 [K03968]
* BDNF (119255407): brain-derived neurotrophic factor isoform X1 [K04355]
* CASP8 (119256101): caspase-8 isoform X1 [K04398; EC 3.4.22.61]
* CASP9 (119235667): caspase-9 isoform X1 [K04399; EC 3.4.22.62]
* MAP3K10 (119249319): mitogen-activated protein kinase kinase kinase 10 [K04418; EC 2.7.11.25]
* MAP3K5 (119252904): mitogen-activated protein kinase kinase kinase 5 isoform X1 [K04426; EC 2.7.11.25]
* MAP2K7 (119240438): dual specificity mitogen-activated protein kinase kinase 7 isoform X1 [K04431; EC 2.7.12.2]
* MAPK8 (119234816): mitogen-activated protein kinase 8 isoform X1 [K04440; EC 2.7.11.24]
* MAPK9 (119236621): mitogen-activated protein kinase 9 isoform X1 [K04440; EC 2.7.11.24]
* 119256545: mitogen-activated protein kinase 8 isoform X1 [K04440; EC 2.7.11.24]
* MAPK10 (119261431): mitogen-activated protein kinase 10 isoform X2 [K04440; EC 2.7.11.24]
* TP53 (119230677): cellular tumor antigen p53 [K04451]
* CREBBP (119241984): LOW QUALITY PROTEIN: CREB-binding protein [K04498; EC 2.3.1.48]
* EP300 (119247225): histone acetyltransferase p300 [K04498; EC 2.3.1.48]
* HTT (119260654): huntingtin [K04533]
* HIP1 (119241528): huntingtin interacting protein 1 [K04559]
* STX1A (119241516): syntaxin-1A isoform X1 [K04560]
* SOD2 (119252977): superoxide dismutase [Mn], mitochondrial [K04564; EC 1.15.1.1]
* SOD1 (119257243): superoxide dismutase [Cu-Zn] [K04565; EC 1.15.1.1]
* GRM5 (119254713): LOW QUALITY PROTEIN: metabotropic glutamate receptor 5 [K04604]
* 119232758: guanine nucleotide-binding protein G(q) subunit alpha [K04634]
* IFT57 (119257548): intraflagellar transport protein 57 [K04638]
* CLTA (119230510): clathrin light chain A [K04644]
* CLTB (119237249): clathrin light chain B isoform X1 [K04645]
* CLTC (119230599): clathrin heavy chain 1 isoform X2 [K04646]
* CLTCL1 (119234821): clathrin heavy chain 2 isoform X1 [K04646]
* DCTN1 (119259087): dynactin subunit 1 isoform X1 [K04648]
* SP1 (119247989): transcription factor Sp1 [K04684]
* CACNA1B (119230884): LOW QUALITY PROTEIN: voltage-dependent N-type calcium channel subunit alpha-1B [K04849]
* ITPR1 (119255045): inositol 1,4,5-trisphosphate receptor type 1 [K04958]
* KCNJ10 (119240102): ATP-sensitive inward rectifier potassium channel 10 [K05003]
* GRIA1 (119237192): glutamate receptor 1 isoform X1 [K05197]
* GRIA2 (119234204): glutamate receptor 2 [K05198]
* GRIA3 (119245922): glutamate receptor 3 isoform X1 [K05199]
* GRIA4 (119240903): glutamate receptor 4 [K05200]
* GRIN1 (119230652): glutamate receptor ionotropic, NMDA 1 isoform X2 [K05208]
* GRIN2B (119247687): glutamate receptor ionotropic, NMDA 2B isoform X1 [K05210]
* SLC1A2 (119255364): excitatory amino acid transporter 2 [K05613]
* SLC1A3 (119260185): excitatory amino acid transporter 1 isoform X1 [K05614]
* TGM2 (119232874): protein-glutamine gamma-glutamyltransferase 2 isoform X1 [K05625; EC 2.3.2.13]
* PLCB4 (119232648): 1-phosphatidylinositol 4,5-bisphosphate phosphodiesterase beta-4 [K05858; EC 3.1.4.11]
* PLCB1 (119232657): 1-phosphatidylinositol 4,5-bisphosphate phosphodiesterase beta-1 isoform X6 [K05858; EC 3.1.4.11]
* PLCB2 (119238483): 1-phosphatidylinositol 4,5-bisphosphate phosphodiesterase beta-2 [K05858; EC 3.1.4.11]
* PLCB3 (119250024): 1-phosphatidylinositol 4,5-bisphosphate phosphodiesterase beta-3 [K05858; EC 3.1.4.11]
* VDAC1 (119243472): voltage-dependent anion-selective channel protein 1 [K05862]
* SLC25A31 (119234311): LOW QUALITY PROTEIN: ADP/ATP translocase 4 [K05863]
* SLC25A6 (119246372): ADP/ATP translocase 3 [K05863]
* SLC25A5 (119246553): ADP/ATP translocase 2 [K05863]
* 119249261: ADP/ATP translocase 3-like [K05863]
* SLC25A4 (119257005): ADP/ATP translocase 1 [K05863]
* CREB1 (119256146): cyclic AMP-responsive element-binding protein 1 isoform X1 [K05870]
* HDAC1 (119237269): histone deacetylase 1 [K06067; EC 3.5.1.98]
* HDAC2 (119252801): histone deacetylase 2 [K06067; EC 3.5.1.98]
* ADRM1 (119237110): proteasomal ubiquitin receptor ADRM1 [K06691]
* PSMD9 (119245024): 26S proteasome non-ATPase regulatory subunit 9 isoform X1 [K06693]
* PPARGC1A (119260209): peroxisome proliferator-activated receptor gamma coactivator 1-alpha isoform X2 [K07202]
* MTOR (119235686): serine/threonine-protein kinase mTOR [K07203; EC 2.7.11.1]
* 119234047: tubulin alpha-3 chain [K07374]
* 119234864: tubulin alpha-3 chain [K07374]
* 119235038: tubulin alpha-1C chain [K07374]
* 119239754: tubulin alpha-1C chain [K07374]
* 119239980: tubulin alpha-3 chain-like [K07374]
* TUBAL3 (119245262): tubulin alpha chain-like 3 [K07374]
* TUBA8 (119247870): tubulin alpha-8 chain isoform X1 [K07374]
* 119247887: tubulin alpha-1B chain [K07374]
* 119247888: tubulin alpha-1A chain [K07374]
* 119253939: tubulin alpha-1C chain [K07374]
* 119256233: tubulin alpha-4A chain [K07374]
* 119256236: tubulin alpha-1D chain [K07374]
* TUBB4B (119231118): tubulin beta-4B chain [K07375]
* TUBB1 (119237011): tubulin beta-1 chain [K07375]
* TUBB4A (119240636): tubulin beta-4A chain [K07375]
* TUBB6 (119243207): tubulin beta-6 chain [K07375]
* TUBB3 (119248845): tubulin beta-3 chain isoform X1 [K07375]
* TUBB2A (119251913): tubulin beta-2A chain [K07375]
* 119251914: tubulin beta-2B chain [K07375]
* TUBB (119252116): tubulin beta chain [K07375]
* ULK2 (119232673): serine/threonine-protein kinase ULK2 [K08269; EC 2.7.11.1]
* ATG13 (119255309): autophagy-related protein 13 isoform X1 [K08331]
* PIK3R4 (119256728): phosphoinositide 3-kinase regulatory subunit 4 [K08333; EC 2.7.11.1]
* BECN1 (119230423): beclin-1 isoform X1 [K08334]
* BECN2 (119244125): beclin-2 [K08334]
* PPARG (119255673): peroxisome proliferator-activated receptor gamma isoform X1 [K08530]
* 119235620: cytochrome c [K08738]
* 119243508: cytochrome c [K08738]
* 119255974: cytochrome c [K08738]
* UCP1 (119233835): mitochondrial brown fat uncoupling protein 1 [K08769]
* ERN1 (119231615): serine/threonine-protein kinase/endoribonuclease IRE1 [K08852; EC 2.7.11.1, 3.1.26.-]
* CREB5 (119243789): cyclic AMP-responsive element-binding protein 5 isoform X3 [K09047]
* CREB3 (119232783): cyclic AMP-responsive element-binding protein 3 [K09048]
* CREB3L4 (119235594): cyclic AMP-responsive element-binding protein 3-like protein 4 isoform X1 [K09048]
* CREB3L3 (119239846): cyclic AMP-responsive element-binding protein 3-like protein 3 [K09048]
* 119246923: cyclic AMP-responsive element-binding protein 3 [K09048]
* CREB3L2 (119247555): cyclic AMP-responsive element-binding protein 3-like protein 2 [K09048]
* CREB3L1 (119255317): cyclic AMP-responsive element-binding protein 3-like protein 1 [K09048]
* REST (119260657): RE1-silencing transcription factor [K09222]
* PPIF (119234038): peptidyl-prolyl cis-trans isomerase F, mitochondrial [K09565; EC 5.2.1.8]
* BBC3 (119249484): Bcl-2-binding component 3 [K10132]
* KIF5B (119244626): kinesin-1 heavy chain isoform X1 [K10396; EC 5.6.1.3]
* KIF5A (119248092): kinesin heavy chain isoform X1 [K10396; EC 5.6.1.3]
* KIF5C (119255815): kinesin heavy chain isoform X1 [K10396; EC 5.6.1.3]
* KLC1 (119239475): kinesin light chain 1 isoform X1 [K10407]
* KLC3 (119249441): kinesin light chain 3 [K10407]
* KLC2 (119249947): kinesin light chain 2 [K10407]
* KLC4 (119252484): kinesin light chain 4 isoform X1 [K10407]
* DNAH12 (119230365): dynein axonemal heavy chain 12 isoform X1 [K10408]
* DNAH9 (119231042): dynein axonemal heavy chain 9 [K10408]
* DNAH2 (119231144): dynein axonemal heavy chain 2 isoform X3 [K10408]
* DNAH17 (119232742): dynein axonemal heavy chain 17 isoform X1 [K10408]
* DNAH3 (119241853): dynein axonemal heavy chain 3 isoform X1 [K10408]
* DNAH11 (119243272): LOW QUALITY PROTEIN: dynein axonemal heavy chain 11 [K10408]
* DNAH14 (119244400): dynein axonemal heavy chain 14 isoform X1 [K10408]
* DNAH10 (119245063): dynein axonemal heavy chain 10 [K10408]
* DNAH8 (119252417): dynein axonemal heavy chain 8 isoform X1 [K10408]
* DNAH7 (119256051): dynein axonemal heavy chain 7 isoform X1 [K10408]
* DNAH6 (119259122): dynein axonemal heavy chain 6 isoform X1 [K10408]
* DNAH5 (119260723): dynein axonemal heavy chain 5 [K10408]
* DNAH1 (119261049): dynein axonemal heavy chain 1 isoform X5 [K10408]
* DNAI1 (119231318): dynein axonemal intermediate chain 1 isoform X1 [K10409]
* DNALI1 (119235243): axonemal dynein light intermediate polypeptide 1 [K10410]
* DNAL1 (119239273): dynein axonemal light chain 1 [K10411]
* DNAL4 (119247258): dynein axonemal light chain 4 [K10412]
* DCTN2 (119248091): dynactin subunit 2 [K10424]
* DCTN3 (119231288): dynactin subunit 3 isoform X1 [K10425]
* 119243254: dynactin subunit 4-like [K10426]
* DCTN4 (119243259): dynactin subunit 4 isoform X1 [K10426]
* DCTN5 (119241822): dynactin subunit 5 [K10427]
* DCTN6 (119257779): dynactin subunit 6 [K10428]
* 119239966: 26S proteasome complex subunit SEM1-like [K10881]
* SEM1 (119242544): 26S proteasome complex subunit SEM1 [K10881]
* 119246774: 26S proteasome complex subunit SEM1-like [K10881]
* DNAI2 (119232090): dynein axonemal intermediate chain 2 [K11143]
* NDUFB11 (119246728): NADH dehydrogenase [ubiquinone] 1 beta subcomplex subunit 11, mitochondrial [K11351]
* NDUFA12 (119247423): NADH dehydrogenase [ubiquinone] 1 alpha subcomplex subunit 12 [K11352]
* NDUFA13 (119241159): NADH dehydrogenase [ubiquinone] 1 alpha subcomplex subunit 13 [K11353]
* SIN3A (119238403): paired amphipathic helix protein Sin3a isoform X1 [K11644]
* AP2A1 (119249599): AP-2 complex subunit alpha-1 isoform X1 [K11824]
* AP2A2 (119249828): AP-2 complex subunit alpha-2 isoform X1 [K11824]
* AP2B1 (119232184): AP-2 complex subunit beta isoform X1 [K11825]
* AP2M1 (119257341): AP-2 complex subunit mu [K11826]
* AP2S1 (119249478): AP-2 complex subunit sigma isoform X1 [K11827]
* DLG4 (119232658): discs large protein 4 [K11828]
* RCOR1 (119239468): REST corepressor 1 [K11829]
* TFAM (119234030): transcription factor A, mitochondrial [K11830]
* NRF1 (119246716): nuclear respiratory factor 1 [K11831]
* VDAC2 (119234900): voltage-dependent anion-selective channel protein 2 [K15040]
* 119260988: LOW QUALITY PROTEIN: voltage-dependent anion-selective channel protein 2-like [K15040]
* VDAC3 (119257856): voltage-dependent anion-selective channel protein 3 isoform X1 [K15041]
* ACTR1A (119233574): alpha-centractin [K16575]
* ACTR1B (119259238): beta-centractin [K16575]
* ACTR10 (119239132): actin-related protein 10 [K16576]
* RB1CC1 (119241406): RB1-inducible coiled-coil protein 1 isoform X1 [K17589]
* ATG14 (119239119): beclin 1-associated autophagy-related key regulator [K17889]
* ATG2B (119239414): autophagy-related protein 2 homolog B [K17906]
* ATG2A (119250006): autophagy-related protein 2 homolog A isoform X1 [K17906]
* WIPI1 (119232653): WD repeat domain phosphoinositide-interacting protein 1 [K17908]
* 119233874: autophagy-related protein 18 [K17908]
* WIPI2 (119241642): WD repeat domain phosphoinositide-interacting protein 2 isoform X1 [K17908]
* 119255314: activating molecule in BECN1-regulated autophagy protein 1 [K17985]
* ATG101 (119247945): autophagy-related protein 101 [K19730]
* NRBF2 (119233592): nuclear receptor-binding factor 2 isoform X1 [K21246]
* ULK1 (119245083): serine/threonine-protein kinase ULK1 isoform X2 [K21357; EC 2.7.11.1]
